# One carbon pool by folate - Corynebacterium pseudotuberculosis Ft_2193/67
KEGG pathway cpsf00670
Organism: Corynebacterium pseudotuberculosis Ft_2193/67 (Prokaryotes > Bacteria > Actinomycetota > Corynebacterium)
The steps and any description are KEGG's general ones. This genome's genes are matched to them by orthology.
Class: Metabolism > Metabolism of cofactors and vitamins

C1-unit interconversion, prokaryotes (module M00140, complete in this genome):
1) Tetrahydrofolate <=> 5,10-Methylenetetrahydrofolate. 5,10-Methylenetetrahydrofolate + Glycine + H2O <=> Tetrahydrofolate + L-Serine (R00945, EC 2.1.2.1). Catalysed by glycine hydroxymethyltransferase: CPTC_01274.
2) 5,10-Methylenetetrahydrofolate <=> 5,10-Methenyltetrahydrofolate. 5,10-Methylenetetrahydrofolate + NADP+ <=> 5,10-Methenyltetrahydrofolate + NADPH (R01220, EC 1.5.1.5). Catalysed by methylenetetrahydrofolate dehydrogenase (NADP+) / methenyltetrahydrofolate cyclohydrolase: CPTC_00203.
3) 5,10-Methenyltetrahydrofolate <=> 10-Formyltetrahydrofolate. 5,10-Methenyltetrahydrofolate + H2O <=> 10-Formyltetrahydrofolate + H+ (R01655, EC 3.5.4.9). Catalysed by methylenetetrahydrofolate dehydrogenase (NADP+) / methenyltetrahydrofolate cyclohydrolase: CPTC_00203.
4) 10-Formyltetrahydrofolate <=> Tetrahydrofolate. Tetrahydrofolate + Formate + ATP <=> ADP + Orthophosphate + 10-Formyltetrahydrofolate (R00943, EC 6.3.4.3). Catalysed by formate--tetrahydrofolate ligase: CPTC_01604.

Betaine biosynthesis, choline => betaine (module M00555, complete in this genome):
1) Choline => Betaine aldehyde. Choline + Acceptor <=> Betaine aldehyde + Reduced acceptor (R01025, EC 1.1.99.1). Catalysed by choline dehydrogenase: CPTC_01034.
2) Betaine aldehyde => Betaine. Betaine aldehyde + NAD+ + H2O <=> Betaine + NADH + 2 H+ (R02565, EC 1.2.1.8). Catalysed by betaine-aldehyde dehydrogenase: CPTC_01036. Alternatively: Betaine aldehyde + NADP+ + H2O <=> Betaine + NADPH + 2 H+ (R02566, EC 1.2.1.8). Catalysed by betaine-aldehyde dehydrogenase: CPTC_01036.

Methionine degradation (module M00035, partly present):
1) L-Methionine => S-Adenosyl-L-methionine. Orthophosphate + Diphosphate + S-Adenosyl-L-methionine <=> ATP + L-Methionine + H2O (R00177, EC 2.5.1.6). Catalysed by S-adenosylmethionine synthetase: CPTC_01686.
2) S-Adenosyl-L-methionine => S-Adenosyl-L-homocysteine. Reaction R04858. No gene is listed for this step.
3) S-Adenosyl-L-homocysteine => L-Homocysteine. S-Adenosyl-L-homocysteine + H2O <=> Adenosine + L-Homocysteine (R00192, EC 3.13.2.1). Catalysed by adenosylhomocysteinase: CPTC_00130.
4) L-Serine + L-Homocysteine => L-Cystathionine. L-Serine + L-Homocysteine <=> L-Cystathionine + H2O (R01290, EC 4.2.1.22). Catalysed by cystathionine beta-synthase: CPTC_01160.

Further reactions:
5-Methyltetrahydrofolate <=> Tetrahydrofolate. 5-Methyltetrahydrofolate + L-Homocysteine <=> Tetrahydrofolate + L-Methionine (R00946, EC 2.1.1.13). Catalysed by 5-methyltetrahydrofolate--homocysteine methyltransferase: CPTC_01611.
Tetrahydrofolate <=> 5,10-Methylenetetrahydrofolate. [Protein]-S8-aminomethyldihydrolipoyllysine + Tetrahydrofolate <=> Dihydrolipoylprotein + 5,10-Methylenetetrahydrofolate + Ammonia (R04125, EC 2.1.2.10). Catalysed by glycine cleavage system T protein (aminomethyltransferase): CPTC_02020.
5,10-Methylenetetrahydrofolate <=> Dihydrofolate. dUMP + 5,10-Methylenetetrahydrofolate <=> Dihydrofolate + dTMP (R02101, EC 2.1.1.45). Catalysed by thymidylate synthase: CPTC_01174.
Dihydrofolate <=> Tetrahydrofolate. Tetrahydrofolate + NAD+ <=> Dihydrofolate + NADH + H+ (R00936, EC 1.5.1.3). Catalysed by dihydrofolate reductase: CPTC_01173.
Dihydrofolate <=> Tetrahydrofolate. Tetrahydrofolate + NADP+ <=> Dihydrofolate + NADPH + H+ (R00939, EC 1.5.1.3). Catalysed by dihydrofolate reductase: CPTC_01173.
5,10-Methylenetetrahydrofolate <=> Tetrahydrofolate. 5,10-Methylenetetrahydrofolate + dUMP + NADPH + H+ <=> Tetrahydrofolate + dTMP + NADP+ (R06613, EC 2.1.1.148). Catalysed by thymidylate synthase (FAD): CPTC_01838.
5,10-Methylenetetrahydrofolate => 5-Methyltetrahydrofolate. 5-Methyltetrahydrofolate + NAD+ <=> 5,10-Methylenetetrahydrofolate + NADH + H+ (R07168, EC 1.5.1.54). Catalysed by methylenetetrahydrofolate reductase (NADH): CPTC_01988.
5,10-Methenyltetrahydrofolate => Folinic acid. Folinic acid <=> 5,10-Methenyltetrahydrofolate + H2O (R02300, EC 2.1.2.10). Catalysed by glycine cleavage system T protein (aminomethyltransferase): CPTC_02020.
Folinic acid => 5,10-Methenyltetrahydrofolate. ATP + Folinic acid + H+ <=> ADP + Orthophosphate + 5,10-Methenyltetrahydrofolate (R02301, EC 6.3.3.2). Catalysed by 5-formyltetrahydrofolate cyclo-ligase: CPTC_01208.
5,10-Methenyltetrahydrofolate => Tetrahydrofolate. 5'-Phosphoribosylglycinamide + 5,10-Methenyltetrahydrofolate + H2O <=> 5'-Phosphoribosyl-N-formylglycinamide + Tetrahydrofolate (R04326, EC 2.1.2.2). Catalysed by phosphoribosylglycinamide formyltransferase 1: CPTC_01187.
10-Formyltetrahydrofolate <=> Tetrahydrofolate. 10-Formyltetrahydrofolate + 5'-Phosphoribosylglycinamide <=> Tetrahydrofolate + 5'-Phosphoribosyl-N-formylglycinamide (R04325, EC 2.1.2.2). Catalysed by phosphoribosylglycinamide formyltransferase 1: CPTC_01187.
10-Formyltetrahydrofolate <=> Tetrahydrofolate. 10-Formyltetrahydrofolate + 1-(5'-Phosphoribosyl)-5-amino-4-imidazolecarboxamide <=> Tetrahydrofolate + 1-(5'-Phosphoribosyl)-5-formamido-4-imidazolecarboxamide (R04560, EC 2.1.2.3). Catalysed by phosphoribosylaminoimidazolecarboxamide formyltransferase / IMP cyclohydrolase: CPTC_01188.
Folate => Tetrahydrofolate. Tetrahydrofolate + 2 NAD+ <=> Folate + 2 NADH + 2 H+ (R00937, EC 1.5.1.3). Catalysed by dihydrofolate reductase: CPTC_01173.
Folate => Tetrahydrofolate. Tetrahydrofolate + 2 NADP+ <=> Folate + 2 NADPH + 2 H+ (R00940, EC 1.5.1.3). Catalysed by dihydrofolate reductase: CPTC_01173.
Folate <=> Dihydrofolate. Dihydrofolate + NAD+ <=> Folate + NADH + H+ (R02235, EC 1.5.1.3). Catalysed by dihydrofolate reductase: CPTC_01173.
Folate <=> Dihydrofolate. Dihydrofolate + NADP+ <=> Folate + NADPH + H+ (R02236, EC 1.5.1.3). Catalysed by dihydrofolate reductase: CPTC_01173.

Other genes on the map:
CPTC_02019: Glycine dehydrogenase [decarboxylating] (glycine cleavage system P protein) [K00281; EC 1.4.4.2]
CPTC_00423: Dihydrolipoamide dehydrogenase [K00382; EC 1.8.1.4]
CPTC_02021: Glycine cleavage system H protein [K02437]

Modules complete in this genome:
C1-unit interconversion, prokaryotes (M00140)
Betaine biosynthesis, choline => betaine (M00555)
Glycine cleavage system (M00621)
